# Lysine biosynthesis - Nodularia sphaerocarpa
KEGG pathway nsph00300
Organism: Nodularia sphaerocarpa (Prokaryotes > Bacteria > Cyanobacteriota > Nodularia)
Derived from the reference map by orthology, which does not show that the pathway is active here.
Class: Metabolism > Amino acid metabolism

Lysine biosynthesis, DAP aminotransferase pathway, aspartate => lysine (module M00527, complete in this genome)
(1) L-Aspartate => 4-Phospho-L-aspartate. ATP + L-Aspartate <=> ADP + 4-Phospho-L-aspartate (R00480, EC 2.7.2.4). Catalysed by aspartate kinase: lysC (BDGGKGIB_03305).
(2) 4-Phospho-L-aspartate => L-Aspartate 4-semialdehyde. L-Aspartate 4-semialdehyde + Orthophosphate + NADP+ <=> 4-Phospho-L-aspartate + NADPH + H+ (R02291, EC 1.2.1.11). Catalysed by aspartate-semialdehyde dehydrogenase: asd (BDGGKGIB_00455).
(3) L-Aspartate 4-semialdehyde => (2S,4S)-4-Hydroxy-2,3,4,5-tetrahydrodipicolinate. L-Aspartate 4-semialdehyde + Pyruvate <=> (2S,4S)-4-Hydroxy-2,3,4,5-tetrahydrodipicolinate + H2O (R10147, EC 4.3.3.7). Catalysed by 4-hydroxy-tetrahydrodipicolinate synthase: dapA (BDGGKGIB_00456).
(4) (2S,4S)-4-Hydroxy-2,3,4,5-tetrahydrodipicolinate => 2,3,4,5-Tetrahydrodipicolinate. 2,3,4,5-Tetrahydrodipicolinate + NAD+ + H2O <=> (2S,4S)-4-Hydroxy-2,3,4,5-tetrahydrodipicolinate + NADH + H+ (R04198, EC 1.17.1.8). Catalysed by 4-hydroxy-tetrahydrodipicolinate reductase: dapB (BDGGKGIB_00327). Alternatively: 2,3,4,5-Tetrahydrodipicolinate + NADP+ + H2O <=> (2S,4S)-4-Hydroxy-2,3,4,5-tetrahydrodipicolinate + NADPH + H+ (R04199, EC 1.17.1.8). Catalysed by 4-hydroxy-tetrahydrodipicolinate reductase: dapB.
(5) 2,3,4,5-Tetrahydrodipicolinate <=> LL-2,6-Diaminoheptanedioate. LL-2,6-Diaminoheptanedioate + 2-Oxoglutarate <=> 2,3,4,5-Tetrahydrodipicolinate + L-Glutamate + H2O (R07613, EC 2.6.1.83). Catalysed by LL-diaminopimelate aminotransferase: dapL_1 (BDGGKGIB_00208), dapL_3 (BDGGKGIB_01141), dapL_4 (BDGGKGIB_02173).
(6) LL-2,6-Diaminoheptanedioate <=> meso-2,6-Diaminoheptanedioate (R02735, EC 5.1.1.7). Catalysed by diaminopimelate epimerase: dapF (BDGGKGIB_04474).
(7) meso-2,6-Diaminoheptanedioate => L-Lysine. meso-2,6-Diaminoheptanedioate <=> L-Lysine + CO2 (R00451, EC 4.1.1.20). Catalysed by diaminopimelate decarboxylase: lysA_1 (BDGGKGIB_00012), lysA_2 (BDGGKGIB_00959).

Further reactions
  N-Succinyl-2-L-amino-6-oxoheptanedioate <=> N-Succinyl-LL-2,6-diaminoheptanedioate. N-Succinyl-LL-2,6-diaminoheptanedioate + 2-Oxoglutarate <=> N-Succinyl-2-L-amino-6-oxoheptanedioate + L-Glutamate (R04475, EC 2.6.1.17). Catalysed by acetylornithine/N-succinyldiaminopimelate aminotransferase: argD (BDGGKGIB_01511).
  meso-2,6-Diaminoheptanedioate => UDP-N-acetylmuramoyl-L-alanyl-gamma-D-glutamyl-meso-2,6-diaminopimelate. ATP + UDP-N-acetylmuramoyl-L-alanyl-D-glutamate + meso-2,6-Diaminoheptanedioate <=> ADP + Orthophosphate + UDP-N-acetylmuramoyl-L-alanyl-gamma-D-glutamyl-meso-2,6-diaminopimelate (R02788, EC 6.3.2.13). Catalysed by UDP-N-acetylmuramoyl-L-alanyl-D-glutamate--2,6-diaminopimelate ligase: murE (BDGGKGIB_03721).
  UDP-N-acetylmuramoyl-L-alanyl-gamma-D-glutamyl-meso-2,6-diaminopimelate => UDP-N-acetylmuramoyl-L-alanyl-D-glutamyl-6-carboxy-L-lysyl-D-alanyl-D-alanine. ATP + UDP-N-acetylmuramoyl-L-alanyl-gamma-D-glutamyl-meso-2,6-diaminopimelate + D-Alanyl-D-alanine <=> ADP + Orthophosphate + UDP-N-acetylmuramoyl-L-alanyl-D-glutamyl-6-carboxy-L-lysyl-D-alanyl-D-alanine (R04617, EC 6.3.2.10). Catalysed by UDP-N-acetylmuramoyl-tripeptide--D-alanyl-D-alanine ligase: murF (BDGGKGIB_04091).
  L-Homoserine <=> L-Aspartate 4-semialdehyde. L-Homoserine + NAD+ <=> L-Aspartate 4-semialdehyde + NADH + H+ (R01773, EC 1.1.1.3). Catalysed by homoserine dehydrogenase: hom (BDGGKGIB_03131).
  L-Homoserine <=> L-Aspartate 4-semialdehyde. L-Homoserine + NADP+ <=> L-Aspartate 4-semialdehyde + NADPH + H+ (R01775, EC 1.1.1.3). Catalysed by homoserine dehydrogenase: hom.

Modules complete in this genome
  Lysine biosynthesis, DAP aminotransferase pathway, aspartate => lysine (M00527)
